Cell wall organisation > hemicellulose > xyloglucan > modification and degradation > 1,2-beta-galactosidase
Panicum hallii, MapMan bin assignment (PLAZA 5.0)

Identifier: 21.2.1.2.4
Parent bin: Cell wall organisation > hemicellulose > xyloglucan > modification and degradation

Genes assigned to this bin (1):
- Pahal.5G072100
